M569_11104 targets
Genlisea aurea, PlantRegMap

Method: promoter scan with the factor's binding motif, no further support

Genes with the motif in their promoter (131):
M569_14825 M569_10066 M569_15038 M569_08781 M569_11285 M569_11160 M569_10606 M569_17411 M569_01924 M569_01785 M569_03600 M569_16957 M569_09430 M569_09936 M569_06918 M569_08668 M569_16620 M569_16849 M569_16067 M569_07851 M569_11047 M569_09316 M569_05142 M569_01921 M569_01523
M569_13890 M569_00282 M569_13123 M569_06789 M569_06659 M569_08548 M569_09348 M569_13654 M569_15306 M569_15852 M569_06667 M569_16445 M569_04136 M569_05069 M569_12774 M569_13840 M569_03869 M569_11433 M569_02891 M569_15819 M569_05831 M569_16276 M569_16868 M569_10698 M569_08736
M569_11060 M569_13502 M569_06127 M569_01676 M569_00990 M569_05704 M569_05924 M569_00817 M569_11339 M569_11022 M569_11514 M569_05830 M569_01328 M569_08695 M569_15194 M569_06906 M569_12992 M569_06912 M569_10981 M569_13655 M569_05722 M569_00313 M569_00067 M569_09877 M569_00370
M569_05541 M569_00324 M569_07566 M569_02016 M569_02017 M569_15004 M569_10191 M569_14094 M569_03850 M569_06874 M569_00143 M569_02337 M569_09361 M569_02885 M569_07281 M569_00416 M569_05068 M569_13297 M569_09533 M569_00280 M569_09423 M569_06857 M569_06903 M569_15734 M569_09747
M569_10873 M569_09492 M569_06462 M569_07324 M569_13715 M569_05543 M569_05861 M569_16712 M569_16261 M569_14987 M569_01570 M569_03301 M569_14416 M569_02650 M569_09694 M569_01517 M569_03325 M569_08541 M569_11089 M569_07461 M569_03753 M569_11890 M569_14845 M569_13813 M569_16384
M569_17733 M569_09787 M569_03641 M569_05745 M569_11132 M569_15001
